MapMan bin: Cellular respiration > tricarboxylic acid cycle > succinate dehydrogenase complex > components > membrane-anchor component SDH3
Species: Punica granatum
Database: MapMan bin assignment (PLAZA 5.0)
Identifier: 2.3.6.1.3
Parent bin: Cellular respiration > tricarboxylic acid cycle > succinate dehydrogenase complex > components

Genes assigned to this bin (2):
- PGR044G2108
- PGR102G1585
